MapMan bin: Protein translocation > nucleus > nucleocytoplasmic transport > nuclear pore complex (NPC) > central subcomplex > nucleoporin (NUP54)
Species: Oryza sativa ssp. japonica
Database: MapMan bin assignment (PLAZA 5.0)
Identifier: 23.5.1.1.6.4
Parent bin: Protein translocation > nucleus > nucleocytoplasmic transport > nuclear pore complex (NPC) > central subcomplex

Genes assigned to this bin (1):
- LOC4342961 (nuclear pore complex protein NUP54)
